XMP biosynthesis via de novo pathway in Cupriavidus cauae

Class: Purine metabolism. Proteins placed by automatic annotation (unreviewed entries).

Sub-pathway: XMP from IMP
Step 1 of 1: IMP dehydrogenase (EC 1.1.1.205). Genes: guaB (F1599_00345, A0A5M8BGB9)
  IMP + NAD(+) + H2O = XMP + NADH + H(+) [RHEA:11708]
